# Chromatin organisation > post-translational histone modification > histone phosphorylation > protein kinase (Haspin)

Organism: Helianthus annuus
Source: MapMan bin assignment (PLAZA 5.0)

Genes assigned to this bin (1):
- HanXRQChr14g0449401

Identifier: 12.3.5.3
Parent bin: Chromatin organisation > post-translational histone modification > histone phosphorylation
